A KEGG organism pathway
Organism: Cellulosilyticum lentocellum (Prokaryotes > Bacteria > Clostridia > Cellulosilyticum)
Genes are placed on KEGG's reference pathway by orthology. The organism may not use every step.

Reaction sequence 1
(1) L-Aspartate => Iminoaspartate. L-Aspartate + Oxygen <=> Iminoaspartate + Hydrogen peroxide (R00481, EC 1.4.3.16). Catalysed by L-aspartate oxidase: Clole_1592.
(2) Iminoaspartate => Quinolinate. Quinolinate + 2 H2O + Orthophosphate <=> Iminoaspartate + Glycerone phosphate (R04292, EC 2.5.1.72). Catalysed by quinolinate synthase: Clole_1591.
(3) Quinolinate => Nicotinate D-ribonucleotide. Nicotinate D-ribonucleotide + Diphosphate + CO2 <=> Quinolinate + 5-Phospho-alpha-D-ribose 1-diphosphate (R03348, EC 2.4.2.19). Catalysed by nicotinate-nucleotide pyrophosphorylase (carboxylating): Clole_1593.
(4) Nicotinate D-ribonucleotide <=> Deamino-NAD+. ATP + Nicotinate D-ribonucleotide <=> Diphosphate + Deamino-NAD+ (R03005, EC 2.7.7.1, 2.7.7.18). Catalysed by nicotinate-nucleotide adenylyltransferase: Clole_2112; HTH-type transcriptional regulator, transcriptional repressor of NAD biosynthesis genes: Clole_3928.
(5) Deamino-NAD+ => NAD+. ATP + Deamino-NAD+ + L-Glutamine + H2O <=> AMP + Diphosphate + NAD+ + L-Glutamate (R00257, EC 6.3.5.1). Catalysed by NAD+ synthase (glutamine-hydrolysing): Clole_2237, Clole_1543.

Further reactions
Nicotinate D-ribonucleotide <=> Nicotinate. Nicotinate D-ribonucleotide + Diphosphate + ADP + Orthophosphate <=> Nicotinate + 5-Phospho-alpha-D-ribose 1-diphosphate + ATP + H2O + H+ (R01724, EC 6.3.4.21). Catalysed by nicotinate phosphoribosyltransferase: Clole_3641.
Nicotinate D-ribonucleotide => Nicotinate D-ribonucleoside. Nicotinate D-ribonucleotide + H2O <=> Nicotinate D-ribonucleoside + Orthophosphate (R03346, EC 3.1.3.5). Catalysed by 5'-nucleotidase: Clole_0636.
Nicotinate D-ribonucleoside <=> Nicotinate. Nicotinate D-ribonucleoside + Orthophosphate <=> Nicotinate + alpha-D-Ribose 1-phosphate + H+ (R02295, EC 2.4.2.1). Catalysed by purine-nucleoside phosphorylase: Clole_1431.
Deamino-NAD+ => Nicotinate D-ribonucleotide. Deamino-NAD+ + H2O <=> AMP + Nicotinate D-ribonucleotide (R03004, EC 3.6.1.22, 3.6.1.9). Catalysed by NAD+ diphosphatase: Clole_3231; nucleoside triphosphate diphosphatase: Clole_1107.
Nicotinamide => Nicotinate. Nicotinamide + H2O <=> Nicotinate + Ammonia (R01268, EC 3.5.1.19). Catalysed by nicotinamidase/pyrazinamidase: Clole_1540.
NAD+ => Nicotinamide D-ribonucleotide. NAD+ + H2O <=> AMP + Nicotinamide D-ribonucleotide (R00103, EC 3.6.1.22, 3.6.1.9). Catalysed by NAD+ diphosphatase: Clole_3231; nucleoside triphosphate diphosphatase: Clole_1107.
Nicotinamide D-ribonucleotide <=> NAD+. ATP + Nicotinamide D-ribonucleotide <=> Diphosphate + NAD+ (R00137, EC 2.7.7.1, 2.7.7.18). Catalysed by nicotinate-nucleotide adenylyltransferase: Clole_2112; HTH-type transcriptional regulator, transcriptional repressor of NAD biosynthesis genes: Clole_3928.
NAD+ => NADP+. ATP + NAD+ <=> ADP + NADP+ (R00104, EC 2.7.1.23). Catalysed by NAD+ kinase: Clole_1752.
NAD+ => Nicotinamide. NAD+ + Histone N6-acetyl-L-lysine + H2O <=> Nicotinamide + Histone-L-lysine + O-Acetyl-ADP-ribose + H+ (R10633, EC 2.3.1.286). Catalysed by NAD-dependent protein deacetylase/lipoamidase: Clole_2517.
NAD+ => Nicotinamide. NAD+ + Protein N6-acetyl-L-lysine + H2O <=> Nicotinamide + Protein lysine + O-Acetyl-ADP-ribose + H+ (R10634, EC 2.3.1.286). Catalysed by NAD-dependent protein deacetylase/lipoamidase: Clole_2517.
Nicotinamide D-ribonucleotide <=> Nicotinamide. Nicotinamide D-ribonucleotide + Diphosphate <=> Nicotinamide + 5-Phospho-alpha-D-ribose 1-diphosphate (R01271, EC 2.4.2.12). Catalysed by nicotinamide phosphoribosyltransferase: Clole_1542.
Nicotinamide D-ribonucleotide => Nicotinamide-beta-riboside. Nicotinamide D-ribonucleotide + H2O <=> Nicotinamide-beta-riboside + Orthophosphate (R02323, EC 3.1.3.5). Catalysed by 5'-nucleotidase: Clole_0636.
Nicotinamide-beta-riboside <=> Nicotinamide. Nicotinamide-beta-riboside + Orthophosphate <=> Nicotinamide + alpha-D-Ribose 1-phosphate (R02294, EC 2.4.2.1). Catalysed by purine-nucleoside phosphorylase: Clole_1431.
Nicotinamide-beta-riboside => Nicotinamide D-ribonucleotide. ATP + Nicotinamide-beta-riboside <=> ADP + Nicotinamide D-ribonucleotide (R02324, EC 2.7.1.22). Catalysed by HTH-type transcriptional regulator, transcriptional repressor of NAD biosynthesis genes: Clole_3928.

Name of this pathway: Nicotinate and nicotinamide metabolism - Cellulosilyticum lentocellum
KEGG pathway cle00760
Class: Metabolism > Metabolism of cofactors and vitamins

Modules complete in this genome
NAD biosynthesis, aspartate => quinolinate => NAD (M00115)
